L-kynurenine degradation in Gillisia limnaea DSM 15749

Class: Amino-acid degradation. Proteins placed by automatic annotation (unreviewed entries).

Sub-pathway: L-alanine and anthranilate from L-kynurenine
Step 1 of 1: kynureninase (EC 3.7.1.3). Genes: kynU (Gilli_2786, H2BZJ0)
  L-kynurenine + H2O = anthranilate + L-alanine + H(+) [RHEA:16813]
  3-hydroxy-L-kynurenine + H2O = 3-hydroxyanthranilate + L-alanine + H(+) [RHEA:25143]
